A KEGG organism pathway
Organism: Rhizobium lusitanum (Prokaryotes > Bacteria > Alphaproteobacteria > Rhizobium)
Projected from a reference pathway through KEGG orthologs, so not all of it need apply to this organism.

Genes
cysE (HB780_13285): serine O-acetyltransferase [K00640; EC 2.3.1.30]
cysE (HB780_15215): serine O-acetyltransferase [K00640; EC 2.3.1.30]
cysE (HB780_22050): serine O-acetyltransferase [K00640; EC 2.3.1.30]
HB780_24505: glycosyltransferase family 4 protein [K13657; EC 2.4.1.252]
HB780_18345: polysaccharide biosynthesis protein GumK [K13659; EC 2.4.1.264]
HB780_05120: sugar transferase [K16566]
HB780_06290: sugar transferase [K16566]
HB780_05075: glycosyltransferase family 2 protein [K16557; EC 2.4.-.-]
HB780_05080: glycosyltransferase family 4 protein [K16558; EC 2.-.-.-]
HB780_05070: glycosyltransferase [K16556; EC 2.4.-.-]
HB780_05135: acyltransferase [K16568]
HB780_05065: glycosyltransferase family 2 protein [K16555; EC 2.4.-.-]
HB780_05110: glycosyltransferase family 2 protein [K16564; EC 2.4.-.-]
HB780_05100: glycosyltransferase family 2 protein [K16562; EC 2.4.-.-]
HB780_17720: glycosyltransferase [K16562; EC 2.4.-.-]
HB780_05090: acyltransferase [K16560]
HB780_05105: polysaccharide pyruvyl transferase family protein [K16563]

This pathway is Exopolysaccharide biosynthesis - Rhizobium lusitanum.
KEGG pathway rls00543
Class: Metabolism > Glycan biosynthesis and metabolism
